Organism: Sulfitobacter brevis. Proteins placed by automatic annotation (unreviewed entries).

Sub-pathway: (S)-dihydroorotate from bicarbonate
Step 1 of 3: carbamoyl-phosphate synthase (glutamine-hydrolyzing) (EC 6.3.5.5); glutaminase (EC 3.5.1.2). Genes: carA (SAMN04488523_10663, A0A1I1Z6G3)
  hydrogencarbonate + L-glutamine + 2 ATP + H2O = carbamoyl phosphate + L-glutamate + 2 ADP + phosphate + 2 H(+) [RHEA:18633]
  L-glutamine + H2O = L-glutamate + NH4(+) [RHEA:15889]
Step 1 of 3: carbamoyl-phosphate synthase (glutamine-hydrolyzing) (EC 6.3.5.5); carbamoyl-phosphate synthase (ammonia) (EC 6.3.4.16). Genes: carB (SAMN04488523_101218, A0A1I1T8F0)
  hydrogencarbonate + L-glutamine + 2 ATP + H2O = carbamoyl phosphate + L-glutamate + 2 ADP + phosphate + 2 H(+) [RHEA:18633]
  hydrogencarbonate + NH4(+) + 2 ATP = carbamoyl phosphate + 2 ADP + phosphate + 2 H(+) [RHEA:18029]
Step 2 of 3: aspartate carbamoyltransferase (EC 2.1.3.2). Genes: pyrB (SAMN04488523_101352, A0A1I1TD22)
  carbamoyl phosphate + L-aspartate = N-carbamoyl-L-aspartate + phosphate + H(+) [RHEA:20013]
Step 3 of 3: dihydroorotase (EC 3.5.2.3). Genes: pyrC (SAMN04488523_109120, A0A1I2CH91)
  (S)-dihydroorotate + H2O = N-carbamoyl-L-aspartate + H(+) [RHEA:24296]

Sub-pathway: orotate from (S)-dihydroorotate (quinone route)
Step 1 of 1: dihydroorotate dehydrogenase (quinone) (EC 1.3.5.2). Genes: SAMN04488523_104275 (A0A1I1X7X3)
  (S)-dihydroorotate + a quinone = orotate + a quinol [RHEA:30187]

Sub-pathway: UMP from orotate
Step 1 of 2: orotate phosphoribosyltransferase (EC 2.4.2.10). Genes: pyrE (SAMN04488523_109119, A0A1I2CGW1)
  orotidine 5'-phosphate + diphosphate = orotate + 5-phospho-alpha-D-ribose 1-diphosphate [RHEA:10380]
Step 2 of 2: orotidine-5'-phosphate decarboxylase (EC 4.1.1.23). Genes: pyrF (SAMN04488523_1037, A0A1I1VJQ0)
  orotidine 5'-phosphate + H(+) = UMP + CO2 [RHEA:11596]

Pathway: UMP biosynthesis via de novo pathway (pyrimidine metabolism) in Sulfitobacter brevis.
